Pentose and glucuronate interconversions - Halobacillus mangrovi
KEGG pathway hmn00040
Organism: Halobacillus mangrovi (Prokaryotes > Bacteria > Bacilli > Halobacillus)
The steps and any description are KEGG's general ones. This genome's genes are matched to them by orthology.
Class: Metabolism > Carbohydrate metabolism

[Reactions]
UDP-glucose <=> UDP-glucuronate. UDP-glucose + H2O + 2 NAD+ <=> UDP-glucuronate + 2 NADH + 2 H+ (R00286, EC 1.1.1.22). Catalysed by UDPglucose 6-dehydrogenase: HM131_05160, HM131_14315.
Xylitol <=> D-Xylulose. Xylitol + NAD+ <=> D-Xylulose + NADH + H+ (R01896, EC 1.1.1.14). Catalysed by L-iditol 2-dehydrogenase: HM131_00050, HM131_00055, HM131_20500, HM131_20505.
D-Glucose 1-phosphate => UDP-glucose. UTP + D-Glucose 1-phosphate <=> Diphosphate + UDP-glucose (R00289, EC 2.7.7.9). Catalysed by UTP--glucose-1-phosphate uridylyltransferase: HM131_05100, HM131_06640.
2,5-Dioxopentanoate => 2-Oxoglutarate. 2,5-Dioxopentanoate + NAD+ + H2O <=> 2-Oxoglutarate + NADH + H+ (R11768, EC 1.2.1.-). Catalysed by alpha-ketoglutaric semialdehyde dehydrogenase: HM131_13200.
D-Ribulose 5-phosphate <=> D-Xylulose 5-phosphate (R01529, EC 5.1.3.1). Catalysed by ribulose-phosphate 3-epimerase: HM131_01675, HM131_12030.
